Pathway: Nitrogen metabolism - Paenalkalicoccus suaedae
KEGG pathway psua00910
Organism: Paenalkalicoccus suaedae (Prokaryotes > Bacteria > Bacilli > Paenalkalicoccus)
Genes are placed on KEGG's reference pathway by orthology. The organism may not use every step.
Class: Metabolism > Energy metabolism

The biological process of the nitrogen cycle is a complex interplay among different microorganisms catalyzing different reactions, where nitrogen is found in various oxidation states ranging from +5 in nitrate to -3 in ammonia. The core nitrogen cycle involves four reduction pathways and two oxidation pathways. Nitrogen fixation is the process of reducing atmospheric molecular nitrogen to ammonia, a biologically useful reduced form incorporated into amino acids and other vital compounds. The ability of fixing atmospheric nitrogen by the nitrogenase enzyme complex is present in restricted prokaryotes (diazotrophs). The other reduction pathways are assimilatory nitrate reduction and dissimilatory nitrate reduction both for conversion to ammonia, and denitrification. Denitrification is a respiration in which nitrate or nitrite is reduced as a terminal electron acceptor under low oxygen or anoxic conditions, producing gaseous nitrogen compounds (N2, NO and N2O) to the atmosphere. The two oxidation pathways are nitrification and anaerobic ammonium oxidation (anammox). Nitrification is the oxidation of ammonia (NH3) with oxygen into nitrite followed by the oxidation of nitrite into nitrate. The first step is performed by ammonia-oxidizing microorganisms (e.g., Nitrosomonas and Nitrosococcus) and the second step by nitrite-oxidizing microorganisms (e.g., Nitrobacter). Anammox is a biochemical process of oxidizing ammonium (NH4+) into dinitrogen gas (N2) using nitrite as an electron acceptor. It occurs in the anammoxosome, a membrane bound compartment inside the cytoplasm, of anammox bacteria (e.g., Planctomycetes).

## Reactions
  Ammonia => L-Glutamine. ATP + L-Glutamate + Ammonia <=> ADP + Orthophosphate + L-Glutamine (R00253, EC 6.3.1.2). Catalysed by glutamine synthetase: glnA (FLK61_32130).
  L-Glutamate <=> Ammonia. L-Glutamate + NAD+ + H2O <=> 2-Oxoglutarate + Ammonia + NADH + H+ (R00243, EC 1.4.1.2, 1.4.1.3). Catalysed by glutamate dehydrogenase: FLK61_30590; glutamate dehydrogenase (NAD(P)+): FLK61_25255.
  L-Glutamate <=> Ammonia. L-Glutamate + NADP+ + H2O <=> 2-Oxoglutarate + Ammonia + NADPH + H+ (R00248, EC 1.4.1.13, 1.4.1.3). Catalysed by glutamate dehydrogenase (NAD(P)+): FLK61_25255; glutamate synthase (NADPH) large chain: gltB (FLK61_40740); glutamate synthase (NADPH) small chain: FLK61_40735.
  L-Glutamine => L-Glutamate. 2 L-Glutamate + NADP+ <=> L-Glutamine + 2-Oxoglutarate + NADPH + H+ (R00114, EC 1.4.1.13). Catalysed by glutamate synthase (NADPH) large chain: gltB; glutamate synthase (NADPH) small chain: FLK61_40735.
  CO2 => HCO3-. HCO3- + H+ <=> CO2 + H2O (R10092, EC 4.2.1.1). Catalysed by carbonic anhydrase: FLK61_27785.
